Organism: Arabidopsis thaliana
Source: MapMan bin assignment (PLAZA 5.0)

Genes assigned to this bin (4):
- MEE15 (Major facilitator superfamily protein)
- AT5G42210 (Major facilitator superfamily protein)
- AT2G16990 (Major facilitator superfamily protein)
- AT2G16980 (Major facilitator superfamily protein)

MapMan bin: Solute transport > carrier-mediated transport > MFS superfamily > DHA-1 family > metal chelator transporter (TCR)
Identifier: 24.2.2.2.2
Parent bin: Solute transport > carrier-mediated transport > MFS superfamily > DHA-1 family
